Organism: Brevibacillus laterosporus LMG 15441. Proteins placed by automatic annotation (unreviewed entries).

Other members. Genes: efp (BRLA_c016590, A0A075R467)

Pathway: polypeptide chain elongation (protein biosynthesis) in Brevibacillus laterosporus LMG 15441.
